MapMan bin: RNA biosynthesis > RNA polymerase II-dependent transcription > transcription co-activation > TFIId complex > component TAF8
Species: Cenchrus purpureus
Database: MapMan bin assignment (PLAZA 5.0)
Identifier: 15.3.4.2.6
Parent bin: RNA biosynthesis > RNA polymerase II-dependent transcription > transcription co-activation > TFIId complex

Genes assigned to this bin (5):
- GWHGAORA014214
- GWHGAORA019013
- GWHGAORA014290
- GWHGAORA024915
- GWHGAORA051598
